AMP biosynthesis via salvage pathway in Riemerella columbipharyngis

Class: Purine metabolism. Proteins placed by automatic annotation (unreviewed entries).

Sub-pathway: AMP from ADP
Step 1 of 1: adenylate kinase (EC 2.7.4.3). Genes: adk (SAMN05421544_10445, A0A1G7APB6)
  AMP + ATP = 2 ADP [RHEA:12973]

Sub-pathway: AMP from adenine
Step 1 of 1: adenine phosphoribosyltransferase (EC 2.4.2.7). Genes: apt (SAMN05421544_11542, A0A1G7EE68)
  AMP + diphosphate = 5-phospho-alpha-D-ribose 1-diphosphate + adenine [RHEA:16609]
